# Valine, leucine and isoleucine biosynthesis - Yersinia intermedia
KEGG pathway yin00290
Organism: Yersinia intermedia (Prokaryotes > Bacteria > Enterobacteria > Yersinia)
Derived from the reference map by orthology, which does not show that the pathway is active here.
Class: Metabolism > Amino acid metabolism

Valine/isoleucine biosynthesis, pyruvate => valine / 2-oxobutanoate => isoleucine (module M00019, complete in this genome)
1) Pyruvate => (S)-2-Acetolactate. (S)-2-Acetolactate + CO2 <=> 2 Pyruvate (R00226, EC 2.2.1.6). Catalysed by acetolactate synthase I/II/III large subunit: ilvB (CH53_4006), ilvB (CH53_1031), alsS (CH53_1584), ilvB (CH53_1950); acetolactate synthase I/III small subunit: ilvN (CH53_4007), ilvN (CH53_1030); acetolactate synthase II small subunit: ilvM (CH53_1951).
2) (S)-2-Acetolactate <=> 3-Hydroxy-3-methyl-2-oxobutanoic acid (R05071, EC 1.1.1.86). Catalysed by ketol-acid reductoisomerase: ilvC (CH53_1957).
3) 3-Hydroxy-3-methyl-2-oxobutanoic acid <=> (R)-2,3-Dihydroxy-3-methylbutanoate. (R)-2,3-Dihydroxy-3-methylbutanoate + NADP+ <=> 3-Hydroxy-3-methyl-2-oxobutanoic acid + NADPH + H+ (R04440, EC 1.1.1.86). Catalysed by ketol-acid reductoisomerase: ilvC.
- Alternative to steps 2-3: (S)-2-Acetolactate => (R)-2,3-Dihydroxy-3-methylbutanoate. (R)-2,3-Dihydroxy-3-methylbutanoate + NADP+ <=> (S)-2-Acetolactate + NADPH + H+ (R04439, EC 1.1.1.86). Catalysed by ketol-acid reductoisomerase: ilvC.
4) (R)-2,3-Dihydroxy-3-methylbutanoate => 3-Methyl-2-oxobutanoic acid. (R)-2,3-Dihydroxy-3-methylbutanoate <=> 3-Methyl-2-oxobutanoic acid + H2O (R04441, EC 4.2.1.9). Catalysed by dihydroxy-acid dehydratase: ilvD (CH53_1953).
5) 3-Methyl-2-oxobutanoic acid => L-Valine. L-Valine + 2-Oxoglutarate <=> 3-Methyl-2-oxobutanoic acid + L-Glutamate (R01214, EC 2.6.1.42). Catalysed by branched-chain amino acid aminotransferase: ilvE (CH53_1952).
6) New starting compound: 2-Oxobutanoate => (S)-2-Aceto-2-hydroxybutanoate. Pyruvate + 2-Oxobutanoate <=> (S)-2-Aceto-2-hydroxybutanoate + CO2 (R08648, EC 2.2.1.6). Catalysed by acetolactate synthase I/II/III large subunit: ilvB, alsS; acetolactate synthase I/III small subunit: ilvN; acetolactate synthase II small subunit: ilvM.
7) (S)-2-Aceto-2-hydroxybutanoate <=> (R)-3-Hydroxy-3-methyl-2-oxopentanoate (R05069, EC 1.1.1.86). Catalysed by ketol-acid reductoisomerase: ilvC.
8) (R)-3-Hydroxy-3-methyl-2-oxopentanoate <=> (R)-2,3-Dihydroxy-3-methylpentanoate. (R)-2,3-Dihydroxy-3-methylpentanoate + NADP+ <=> (R)-3-Hydroxy-3-methyl-2-oxopentanoate + NADPH + H+ (R05068, EC 1.1.1.86). Catalysed by ketol-acid reductoisomerase: ilvC.
9) (R)-2,3-Dihydroxy-3-methylpentanoate => (S)-3-Methyl-2-oxopentanoic acid. (R)-2,3-Dihydroxy-3-methylpentanoate <=> (S)-3-Methyl-2-oxopentanoic acid + H2O (R05070, EC 4.2.1.9). Catalysed by dihydroxy-acid dehydratase: ilvD.
10) (S)-3-Methyl-2-oxopentanoic acid => L-Isoleucine. L-Isoleucine + 2-Oxoglutarate <=> (S)-3-Methyl-2-oxopentanoic acid + L-Glutamate (R02199, EC 2.6.1.42). Catalysed by branched-chain amino acid aminotransferase: ilvE.

Leucine biosynthesis, 2-oxoisovalerate => 2-oxoisocaproate (module M00432, complete in this genome)
1) 3-Methyl-2-oxobutanoic acid + Acetyl-CoA => alpha-Isopropylmalate. alpha-Isopropylmalate + CoA <=> Acetyl-CoA + 3-Methyl-2-oxobutanoic acid + H2O (R01213, EC 2.3.3.13). Catalysed by 2-isopropylmalate synthase: leuA (CH53_1035).
2) alpha-Isopropylmalate <=> (2R,3S)-3-Isopropylmalate. alpha-Isopropylmalate <=> 2-Isopropylmaleate + H2O (R03968, EC 4.2.1.33). Catalysed by 3-isopropylmalate/(R)-2-methylmalate dehydratase large subunit: leuC (CH53_1037); 3-isopropylmalate/(R)-2-methylmalate dehydratase small subunit: leuD (CH53_1038). Then: (2R,3S)-3-Isopropylmalate <=> 2-Isopropylmaleate + H2O (R04001, EC 4.2.1.33). Catalysed by 3-isopropylmalate/(R)-2-methylmalate dehydratase large subunit: leuC; 3-isopropylmalate/(R)-2-methylmalate dehydratase small subunit: leuD.
3) (2R,3S)-3-Isopropylmalate => 4-Methyl-2-oxopentanoate. (2R,3S)-3-Isopropylmalate + NAD+ <=> (2S)-2-Isopropyl-3-oxosuccinate + NADH + H+ (R04426, EC 1.1.1.85). Catalysed by 3-isopropylmalate dehydrogenase: leuB (CH53_1036). Then: 4-Methyl-2-oxopentanoate + CO2 <=> (2S)-2-Isopropyl-3-oxosuccinate (R01652). Non-enzymatic.

Isoleucine biosynthesis, pyruvate => 2-oxobutanoate (module M00535, partly present)
1) Pyruvate => (R)-2-Methylmalate. Reaction R07399. No gene is listed for this step.
2) (R)-2-Methylmalate => 2-Methylmaleate. (R)-2-Methylmalate <=> 2-Methylmaleate + H2O (R03896, EC 4.2.1.35). Catalysed by 3-isopropylmalate/(R)-2-methylmalate dehydratase large subunit: leuC; 3-isopropylmalate/(R)-2-methylmalate dehydratase small subunit: leuD.
3) 2-Methylmaleate => D-erythro-3-Methylmalate. 2-Methylmaleate + H2O <=> D-erythro-3-Methylmalate (R03898, EC 4.2.1.35). Catalysed by 3-isopropylmalate/(R)-2-methylmalate dehydratase large subunit: leuC; 3-isopropylmalate/(R)-2-methylmalate dehydratase small subunit: leuD.
4) D-erythro-3-Methylmalate => 2-Oxobutanoate. 2-Oxobutanoate + CO2 + NADH + H+ <=> D-erythro-3-Methylmalate + NAD+ (R00994, EC 1.1.1.85). Catalysed by 3-isopropylmalate dehydrogenase: leuB.

Further reactions
- L-Threonine => 2-Oxobutanoate. L-Threonine <=> 2-Oxobutanoate + Ammonia (R00996, EC 4.3.1.19). Catalysed by threonine dehydratase: ilvA (CH53_1393), CH53_1718, ilvA (CH53_1954).
- 3-Methyl-2-oxobutanoic acid <=> L-Valine. L-Valine + Pyruvate <=> 3-Methyl-2-oxobutanoic acid + L-Alanine (R01215, EC 2.6.1.66). Catalysed by valine--pyruvate aminotransferase: CH53_1706; alanine-synthesizing transaminase: CH53_384.
- L-Leucine <=> 4-Methyl-2-oxopentanoate. L-Leucine + 2-Oxoglutarate <=> 4-Methyl-2-oxopentanoate + L-Glutamate (R01090, EC 2.6.1.42). Catalysed by branched-chain amino acid aminotransferase: ilvE.

Modules complete in this genome
- Valine/isoleucine biosynthesis, pyruvate => valine / 2-oxobutanoate => isoleucine (M00019)
- Isoleucine biosynthesis, threonine => 2-oxobutanoate => isoleucine (M00570)
- Leucine biosynthesis, 2-oxoisovalerate => 2-oxoisocaproate (M00432)
